# Cyanoamino acid metabolism - Paenibacillus stellifer
KEGG pathway pste00460
Organism: Paenibacillus stellifer (Prokaryotes > Bacteria > Bacilli > Paenibacillus)
The steps and any description are KEGG's general ones. This genome's genes are matched to them by orthology.
Only part of this genome's gene assignments is listed here.
Class: Metabolism > Metabolism of other amino acids

Reactions
Dhurrin => (S)-4-Hydroxymandelonitrile. Dhurrin + H2O <=> (S)-4-Hydroxymandelonitrile + beta-D-Glucose (R10035, EC 3.2.1.21). Catalysed by beta-glucosidase: PSTEL_01525, PSTEL_04645, PSTEL_12925; beta-glucosidase: PSTEL_08780.
Glycine <=> L-Serine. 5,10-Methylenetetrahydrofolate + Glycine + H2O <=> Tetrahydrofolate + L-Serine (R00945, EC 2.1.2.1). Catalysed by glycine hydroxymethyltransferase: PSTEL_25260.
Prunasin => Mandelonitrile. Prunasin + H2O <=> Mandelonitrile + D-Glucose (R02558, EC 3.2.1.21). Catalysed by beta-glucosidase: PSTEL_01525, PSTEL_04645, PSTEL_12925; beta-glucosidase: PSTEL_08780.
Amygdalin => Prunasin. Prunasin + D-Glucose <=> Amygdalin + H2O (R02985, EC 3.2.1.21). Catalysed by beta-glucosidase: PSTEL_01525, PSTEL_04645, PSTEL_12925; beta-glucosidase: PSTEL_08780.
Lotaustralin => (2R)-2-Hydroxy-2-methylbutanenitrile. Lotaustralin + H2O <=> (2R)-2-Hydroxy-2-methylbutanenitrile + beta-D-Glucose (R10039, EC 3.2.1.21). Catalysed by beta-glucosidase: PSTEL_01525, PSTEL_04645, PSTEL_12925; beta-glucosidase: PSTEL_08780.
Linamarin => Acetone cyanohydrin. Linamarin + H2O <=> Acetone cyanohydrin + beta-D-Glucose (R10040, EC 3.2.1.21). Catalysed by beta-glucosidase: PSTEL_01525, PSTEL_04645, PSTEL_12925; beta-glucosidase: PSTEL_08780.
